Amino acid metabolism > biosynthesis > aspartate family > aspartate-derived amino acids > methionine > salvage pathway > acireductone dioxygenase (ARD)
Miscanthus sinensis, MapMan bin assignment (PLAZA 5.0)

Identifier: 4.1.2.2.6.4.5
Parent bin: Amino acid metabolism > biosynthesis > aspartate family > aspartate-derived amino acids > methionine > salvage pathway

Genes assigned to this bin (6):
Misin01G221800, Misin02G210600, Misin01G221900, Misin01G473100, Misin02G467300, Misin02G248800
